AGORA2 Eubacterium brachy ATCC 33089: Transport, extracellular
Organism: Eubacterium brachy ATCC 33089
97 reactions and 37 genes.

1. meso-2,6-Diaminoheptanedioate transport via proton symport, reversible
   meso-2,6-Diaminoheptanedioate [extracellular space] + H+ [extracellular space] <=> meso-2,6-Diaminoheptanedioate [cytosol] + H+ [cytosol]

2. 2-Demethylmenaquinone 8 uptake via ABC transporter
   2-Demethylmenaquinone 8 [extracellular space] + ATP [cytosol] + H2O [cytosol] => 2-Demethylmenaquinone 8 [cytosol] + ADP [cytosol] + H+ [cytosol] + phosphate [cytosol]

3. Acetaldehyde Reversible Transport
   Acetaldehyde [extracellular space] <=> Acetaldehyde [cytosol]
   MetaNetX MNXR95212

4. acetate transporter
   Acetate [extracellular space] <=> Acetate [cytosol]

5. Adenosylcobalamin transport via ABC system
   Adenosylcobalamin [extracellular space] + ATP [cytosol] + H2O [cytosol] => Adenosylcobalamin [cytosol] + ADP [cytosol] + H+ [cytosol] + phosphate [cytosol]
   Genes: g.209880.CDS.654 and g.209880.CDS.386 and g.209880.CDS.946
   MetaNetX MNXR79875

6. L-alanyl-L-aspartate transport via ABC system
   L-alanyl-L-aspartate [extracellular space] + ATP [cytosol] + H2O [cytosol] => ADP [cytosol] + L-alanyl-L-aspartate [cytosol] + H+ [cytosol] + phosphate [cytosol]
   Genes: g.209880.CDS.1317
   MetaNetX MNXR66728

7. L-alanyl-L-glutamine transport via ABC system
   L-alanyl-L-glutamine [extracellular space] + ATP [cytosol] + H2O [cytosol] => ADP [cytosol] + L-alanyl-L-glutamine [cytosol] + H+ [cytosol] + phosphate [cytosol]
   Genes: g.209880.CDS.1317
   MetaNetX MNXR66733

8. L-alanyl-L-glutamate transport via ABC system
   L-alanyl-L-glutamate [extracellular space] + ATP [cytosol] + H2O [cytosol] => ADP [cytosol] + L-alanyl-L-glutamate [cytosol] + H+ [cytosol] + phosphate [cytosol]
   Genes: g.209880.CDS.1317
   MetaNetX MNXR27782

9. L-alanylglycine transport via ABC system
   L-alanylglycine [extracellular space] + ATP [cytosol] + H2O [cytosol] => ADP [cytosol] + L-alanylglycine [cytosol] + H+ [cytosol] + phosphate [cytosol]
   Genes: g.209880.CDS.1317
   MetaNetX MNXR66734

10. L-alanyl-L-histidine transport via ABC system
   L-alanyl-L-histidine [extracellular space] + ATP [cytosol] + H2O [cytosol] => ADP [cytosol] + L-alanyl-L-histidine [cytosol] + H+ [cytosol] + phosphate [cytosol]
   Genes: g.209880.CDS.1317
   MetaNetX MNXR66735

11. L-alanyl-L-leucine transport via ABC system
   L-alanyl-L-leucine [extracellular space] + ATP [cytosol] + H2O [cytosol] => ADP [cytosol] + L-alanyl-L-leucine [cytosol] + H+ [cytosol] + phosphate [cytosol]
   Genes: g.209880.CDS.1317
   MetaNetX MNXR66736

12. L-alanyl-L-threonine transport via ABC system
   L-alanyl-L-threonine [extracellular space] + ATP [cytosol] + H2O [cytosol] => ADP [cytosol] + L-alanyl-L-threonine [cytosol] + H+ [cytosol] + phosphate [cytosol]
   Genes: g.209880.CDS.1317
   MetaNetX MNXR79909

13. L-Alanine Reversible Transport via Proton Symport
   L-alanine [extracellular space] + H+ [extracellular space] <=> L-alanine [cytosol] + H+ [cytosol]
   MetaNetX MNXR95704

14. AMP transport in via proton symport, irreversible
   AMP [extracellular space] + H+ [extracellular space] => AMP [cytosol] + H+ [cytosol]

15. L arginine transport in via proton symport
   L-arginine [extracellular space] + H+ [extracellular space] => L-arginine [cytosol] + H+ [cytosol]
   MetaNetX MNXR786

16. Y+Lat2 Utilized Transport
   L-arginine [extracellular space] + Ornithine [cytosol] <=> L-arginine [cytosol] + Ornithine [extracellular space]
   Genes: g.209880.CDS.30 or g.209880.CDS.165
   MetaNetX MNXR30738

17. arsenite transport via diffusion
   arsenite [extracellular space] <=> arsenite [cytosol]
   Genes: g.209880.CDS.582
   MetaNetX MNXR854

18. Arsenate transport via permease
   arsenate [extracellular space] <=> arsenate [cytosol]
   Genes: g.209880.CDS.582
   MetaNetX MNXR66725

19. Biotin transport via ABC system
   ATP [cytosol] + Biotin [extracellular space] + H2O [cytosol] => ADP [cytosol] + Biotin [cytosol] + H+ [cytosol] + phosphate [cytosol]
   Genes: g.209880.CDS.454
   MetaNetX MNXR27598

20. Butyrate Transport via Proton Symport, Reversible
   Butyrate [extracellular space] + H+ [extracellular space] <=> Butyrate [cytosol] + H+ [cytosol]
   MetaNetX MNXR96353

21. calcium transport via ABC system, EC 3.6.3, 3.6.3.8
   ATP [cytosol] + calcium(2+) [extracellular space] + H2O [cytosol] => ADP [cytosol] + calcium(2+) [cytosol] + H+ [cytosol] + phosphate [cytosol]
   MetaNetX MNXR1035

22. Cob(1)alamin transport via ABC system, EC 3.6.3.33
   ATP [cytosol] + Cob(I)alamin [extracellular space] + H2O [cytosol] => ADP [cytosol] + Cob(I)alamin [cytosol] + H+ [cytosol] + phosphate [cytosol]
   Genes: g.209880.CDS.654 and g.209880.CDS.946 and g.209880.CDS.386 and unknown gene
   MetaNetX MNXR81871

23. Cob(II)alamin transport via ABC system
   ATP [cytosol] + Cob(II)alamin [extracellular space] + H2O [cytosol] => ADP [cytosol] + Cob(II)alamin [cytosol] + H+ [cytosol] + phosphate [cytosol]
   Genes: g.209880.CDS.386 and g.209880.CDS.946 and g.209880.CDS.654
   MetaNetX MNXR79901

24. cadmium transport out via ABC system, EC 3.6.3.3, 3.6.3.46
   ATP [cytosol] + Cadmium [cytosol] + H2O [cytosol] => ADP [cytosol] + Cadmium [extracellular space] + H+ [cytosol] + phosphate [cytosol]
   Genes: g.209880.CDS.1072 or g.209880.CDS.1325 or g.209880.CDS.847 or g.209880.CDS.473
   MetaNetX MNXR19981

25. L-cysteinylglycine transport via ABC system
   ATP [cytosol] + L-cysteinylglycine [extracellular space] + H2O [cytosol] => ADP [cytosol] + L-cysteinylglycine [cytosol] + H+ [cytosol] + phosphate [cytosol]
   Genes: g.209880.CDS.1317
   MetaNetX MNXR1130

26. CO2 Transporter via Diffusion
   CO2 [extracellular space] <=> CO2 [cytosol]
   MetaNetX MNXR96810

27. chromate transport out via proton antiport
   chromate [cytosol] + H+ [extracellular space] <=> chromate [extracellular space] + H+ [cytosol]
   Genes: g.209880.CDS.762 or g.209880.CDS.804
   MetaNetX MNXR79905

28. Cytidine Transport in via Proton Symport, Reversible
   Cytidine [extracellular space] + H+ [extracellular space] <=> Cytidine [cytosol] + H+ [cytosol]
   MetaNetX MNXR1379

29. Cobalt transport via ABC system
   ATP [cytosol] + Co2+ [extracellular space] + H2O [cytosol] => ADP [cytosol] + Co2+ [cytosol] + H+ [cytosol] + phosphate [cytosol]
   MetaNetX MNXR82019

30. D-Lactate Transport via Proton Symport
   H+ [extracellular space] + D-lactate [extracellular space] <=> H+ [cytosol] + D-lactate [cytosol]
   MetaNetX MNXR97838

31. ethanol reversible transport via proton symport
   Ethanol [extracellular space] + H+ [extracellular space] <=> Ethanol [cytosol] + H+ [cytosol]

32. iron (II) transport via ABC system
   ATP [cytosol] + Fe2+ [extracellular space] + H2O [cytosol] => ADP [cytosol] + Fe2+ [cytosol] + H+ [cytosol] + phosphate [cytosol]
   Genes: g.209880.CDS.1380 or g.209880.CDS.1318
   MetaNetX MNXR2211

33. iron (III) transport via ABC system, EC 3.6.3.30
   ATP [cytosol] + Fe3+ [extracellular space] + H2O [cytosol] => ADP [cytosol] + Fe3+ [cytosol] + H+ [cytosol] + phosphate [cytosol]
   MetaNetX MNXR2227

34. Folate Transport via Proton Symport
   Folate [extracellular space] + H+ [extracellular space] <=> Folate [cytosol] + H+ [cytosol]
   MetaNetX MNXR99612

35. formate transport via diffusion
   Formate [extracellular space] <=> Formate [cytosol]

36. D-glucose transport via ABC system, EC 3.6.3.17
   ATP [cytosol] + D-glucose [extracellular space] + H2O [cytosol] => ADP [cytosol] + D-glucose [cytosol] + H+ [cytosol] + phosphate [cytosol]
   MetaNetX MNXR93922

37. L-glutamine transport via ABC system, EC 3.6.3.21
   ATP [cytosol] + L-glutamine [extracellular space] + H2O [cytosol] => ADP [cytosol] + L-glutamine [cytosol] + H+ [cytosol] + phosphate [cytosol]
   Genes: g.209880.CDS.1049 and unknown genes
   MetaNetX MNXR2704

38. Glycyl-L-asparagine transport via ABC system
   ATP [cytosol] + Glycyl-L-asparagine [extracellular space] + H2O [cytosol] => ADP [cytosol] + Glycyl-L-asparagine [cytosol] + H+ [cytosol] + phosphate [cytosol]
   Genes: g.209880.CDS.1317
   MetaNetX MNXR66738

39. Glycyl-L-aspartate transport via ABC system
   ATP [cytosol] + Glycyl-L-aspartate [extracellular space] + H2O [cytosol] => ADP [cytosol] + Glycyl-L-aspartate [cytosol] + H+ [cytosol] + phosphate [cytosol]
   Genes: g.209880.CDS.1317
   MetaNetX MNXR66732

40. Glycine betaine transport via ABC system
   ATP [cytosol] + glycine betaine [extracellular space] + H2O [cytosol] => ADP [cytosol] + glycine betaine [cytosol] + H+ [cytosol] + phosphate [cytosol]
   Genes: g.209880.CDS.416
   MetaNetX MNXR2744

41. Gly-Cys ABC transporter
   ATP [cytosol] + Gly-Cys [extracellular space] + H2O [cytosol] => ADP [cytosol] + Gly-Cys [cytosol] + H+ [cytosol] + phosphate [cytosol]
   Genes: g.209880.CDS.1317
   MetaNetX MNXR29608

42. Glycerol Transport via Channel
   Glycerol [cytosol] <=> Glycerol [extracellular space]
   MetaNetX MNXR100343

43. Glycyl-L-glutamine transport via ABC system
   ATP [cytosol] + Glycyl-L-glutamine [extracellular space] + H2O [cytosol] => ADP [cytosol] + Glycyl-L-glutamine [cytosol] + H+ [cytosol] + phosphate [cytosol]
   Genes: g.209880.CDS.1317
   MetaNetX MNXR66739

44. Glycyl-L-glutamate transport via ABC system
   ATP [cytosol] + Glycyl-L-glutamate [extracellular space] + H2O [cytosol] => ADP [cytosol] + Glycyl-L-glutamate [cytosol] + H+ [cytosol] + phosphate [cytosol]
   Genes: g.209880.CDS.1317
   MetaNetX MNXR66729

45. Transport of Glycylleucine by the Apical Pept1 Amino Acid Transporters
   Glycylleucine [extracellular space] + H+ [extracellular space] => Glycylleucine [cytosol] + H+ [cytosol]
   Genes: g.209880.CDS.1317
   MetaNetX MNXR100350

46. Glycyl-L-methionine transport via ABC system
   ATP [cytosol] + Glycyl-L-methionine [extracellular space] + H2O [cytosol] => ADP [cytosol] + Glycyl-L-methionine [cytosol] + H+ [cytosol] + phosphate [cytosol]
   Genes: g.209880.CDS.1317
   MetaNetX MNXR66730

47. Glycyl-L-phenylalanine transport via ABC system
   ATP [cytosol] + Glycylphenylalanine [extracellular space] + H2O [cytosol] => ADP [cytosol] + Glycylphenylalanine [cytosol] + H+ [cytosol] + phosphate [cytosol]
   Genes: g.209880.CDS.1317
   MetaNetX MNXR29610

48. Glycyl-L-proline transport via ABC system
   ATP [cytosol] + Glycylproline [extracellular space] + H2O [cytosol] => ADP [cytosol] + Glycylproline [cytosol] + H+ [cytosol] + phosphate [cytosol]
   Genes: g.209880.CDS.1317
   MetaNetX MNXR27780

49. Glycyl-L-tyrosine transport via ABC system
   ATP [cytosol] + Glycyl-L-tyrosine [extracellular space] + H2O [cytosol] => ADP [cytosol] + Glycyl-L-tyrosine [cytosol] + H+ [cytosol] + phosphate [cytosol]
   Genes: g.209880.CDS.1317
   MetaNetX MNXR29611

50. guanine transport in via proton symport
   Guanine [extracellular space] + H+ [extracellular space] => Guanine [cytosol] + H+ [cytosol]

51. H2O Transport via Diffusion
   H2O [extracellular space] <=> H2O [cytosol]
   MetaNetX MNXR98641

52. hydrogen transport
   Hydrogen [cytosol] <=> Hydrogen [extracellular space]
   MetaNetX MNXR69200

53. Heme transport via ABC system, EC 3.6.3.41
   ATP [cytosol] + H2O [cytosol] + Protoheme [extracellular space] => ADP [cytosol] + H+ [cytosol] + Protoheme [cytosol] + phosphate [cytosol]
   MetaNetX MNXR76153

54. Mercury (Hg+2) ABC transporter
   ATP [cytosol] + H2O [cytosol] + Hg2+ [cytosol] => ADP [cytosol] + H+ [cytosol] + Hg2+ [extracellular space] + phosphate [cytosol]
   Genes: g.209880.CDS.473 or g.209880.CDS.1325 or g.209880.CDS.847 or g.209880.CDS.1072
   MetaNetX MNXR2956

55. L-histidine reversible transport via proton symport
   H+ [extracellular space] + L-histidine [extracellular space] <=> H+ [cytosol] + L-histidine [cytosol]
   MetaNetX MNXR2972

56. Hypoxanthine transport irreversible
   Hypoxanthine [extracellular space] => Hypoxanthine [cytosol]
   Genes: g.209880.CDS.76

57. L-isoleucine reversible transport via proton symport
   H+ [extracellular space] + L-isoleucine [extracellular space] <=> H+ [cytosol] + L-isoleucine [cytosol]
   Genes: g.209880.CDS.1203 or g.209880.CDS.22
   MetaNetX MNXR3095

58. Isobutyrate transport via proton symport
   H+ [extracellular space] + Isobutyrate, 2-Methylpropanoate [extracellular space] <=> H+ [cytosol] + Isobutyrate, 2-Methylpropanoate [cytosol]

59. Isocaproate transport via proton symport
   H+ [extracellular space] + Isocaproate [extracellular space] <=> H+ [cytosol] + Isocaproate [cytosol]

60. Isovalerate transport via proton symport
   H+ [extracellular space] + Isovalerate, 3-Methylbutanoate [extracellular space] <=> H+ [cytosol] + Isovalerate, 3-Methylbutanoate [cytosol]

61. L-leucine reversible transport via proton symport
   H+ [extracellular space] + L-leucine [extracellular space] <=> H+ [cytosol] + L-leucine [cytosol]
   Genes: g.209880.CDS.1203 or g.209880.CDS.22
   MetaNetX MNXR3223

62. L-methionyl-L-alanine transport via ABC system
   ATP [cytosol] + H2O [cytosol] + L-methionyl-L-alanine [extracellular space] => ADP [cytosol] + H+ [cytosol] + L-methionyl-L-alanine [cytosol] + phosphate [cytosol]
   Genes: g.209880.CDS.1317
   MetaNetX MNXR79907

63. L-methionine reversible transport via proton symport
   H+ [extracellular space] + L-methionine [extracellular space] <=> H+ [cytosol] + L-methionine [cytosol]

64. magnesium transport via ABC system, EC 3.6.3.2
   ATP [cytosol] + H2O [cytosol] + magnesium [extracellular space] => ADP [cytosol] + H+ [cytosol] + magnesium [cytosol] + phosphate [cytosol]
   MetaNetX MNXR3513

65. Menaquinone Secretion/ Uptake (Menaquinone 8)
   Menaquinone 8 [cytosol] <=> Menaquinone 8 [extracellular space]

66. manganese transport in via proton symport
   H+ [extracellular space] + Mn2+ [extracellular space] => H+ [cytosol] + Mn2+ [cytosol]
   MetaNetX MNXR69476

67. Sodium Proton Antiporter (H:Na Is 1:1)
   H+ [extracellular space] + Sodium [cytosol] <=> H+ [cytosol] + Sodium [extracellular space]
   Genes: g.209880.CDS.502 or (g.209880.CDS.502 and g.209880.CDS.423)
   MetaNetX MNXR101803

68. Transport of Ammonium ion, EC 3.2.1.18
   Ammonium [extracellular space] <=> Ammonium [cytosol]
   MetaNetX MNXR82602

69. O2 Transport (Diffusion)
   O2 [extracellular space] <=> O2 [cytosol]
   MetaNetX MNXR102090

70. Fatty Acid Transport via Diffusion
   octadecanoate (n-C18:0) [extracellular space] <=> octadecanoate (n-C18:0) [cytosol]
   MetaNetX MNXR3942

71. Lead (Pb+2) ABC transporter
   ATP [cytosol] + H2O [cytosol] + Lead [cytosol] => ADP [cytosol] + H+ [cytosol] + Lead [extracellular space] + phosphate [cytosol]
   Genes: g.209880.CDS.473 or g.209880.CDS.1325 or g.209880.CDS.847 or g.209880.CDS.1072
   MetaNetX MNXR94339

72. L-phenylalanine reversible transport via proton symport
   H+ [extracellular space] + L-phenylalanine [extracellular space] <=> H+ [cytosol] + L-phenylalanine [cytosol]
   MetaNetX MNXR29122

73. PIt7ir
   3 Sodium [extracellular space] + phosphate [extracellular space] => 3 Sodium [cytosol] + phosphate [cytosol]
   Genes: g.209880.CDS.746 or g.209880.CDS.58

74. Pantothenate transport via ECF transporter
   ATP [cytosol] + H2O [cytosol] + (R)-Pantothenate [extracellular space] => ADP [cytosol] + H+ [cytosol] + phosphate [cytosol] + (R)-Pantothenate [cytosol]

75. L-proline transport via ABC system
   ATP [cytosol] + H2O [cytosol] + L-proline [extracellular space] => ADP [cytosol] + H+ [cytosol] + phosphate [cytosol] + L-proline [cytosol]
   Genes: g.209880.CDS.416
   MetaNetX MNXR4453

76. proline transporter
   Sodium [extracellular space] + L-proline [extracellular space] <=> Sodium [cytosol] + L-proline [cytosol]
   Genes: g.209880.CDS.898
   MetaNetX MNXR4455

77. Putrescine-ABC transport, EC 3.6.3.31
   ATP [cytosol] + H2O [cytosol] + Putrescine [extracellular space] => ADP [cytosol] + H+ [cytosol] + phosphate [cytosol] + Putrescine [cytosol]
   Genes: unknown genes and g.209880.CDS.829 and g.209880.CDS.740 and g.209880.CDS.862 and unknown genes
   MetaNetX MNXR29076

78. Ubiquinone-8 uptake via ABC transporter
   ATP [cytosol] + H2O [cytosol] + Ubiquinone-8 [extracellular space] => ADP [cytosol] + H+ [cytosol] + phosphate [cytosol] + Ubiquinone-8 [cytosol]

79. riboflavin transport in via proton symport reversible
   H+ [extracellular space] + Riboflavin [extracellular space] <=> H+ [cytosol] + Riboflavin [cytosol]
   Genes: g.209880.CDS.865
   MetaNetX MNXR4624

80. L-serine reversible transport via proton symport
   H+ [extracellular space] + L-serine [extracellular space] <=> H+ [cytosol] + L-serine [cytosol]
   MetaNetX MNXR104352

81. Siroheme transport via ABC system
   ATP [cytosol] + H2O [cytosol] + Siroheme [extracellular space] => ADP [cytosol] + H+ [cytosol] + phosphate [cytosol] + Siroheme [cytosol]

82. sulfate transport in via proton symport
   H+ [extracellular space] + sulfate [extracellular space] <=> H+ [cytosol] + sulfate [cytosol]
   MetaNetX MNXR4870

83. spermidine transport via ABC system, EC 3.6.3.31
   ATP [cytosol] + H2O [cytosol] + Spermidine [extracellular space] => ADP [cytosol] + H+ [cytosol] + phosphate [cytosol] + Spermidine [cytosol]
   Genes: unknown genes and g.209880.CDS.829 and g.209880.CDS.862 and g.209880.CDS.740 and unknown genes
   MetaNetX MNXR29075

84. succinate transport via proton symport
   H+ [extracellular space] + Succinate [extracellular space] <=> H+ [cytosol] + Succinate [cytosol]
   MetaNetX MNXR4949

85. Thymidine Transport in via Proton Symport Reversible
   H+ [extracellular space] + Thymidine [extracellular space] <=> H+ [cytosol] + Thymidine [cytosol]
   MetaNetX MNXR5042

86. Thiamine Transport in via Proton Antiport
   H+ [cytosol] + Thiamin [extracellular space] <=> H+ [extracellular space] + Thiamin [cytosol]
   MetaNetX MNXR104829

87. L-threonine reversible transport via proton symport
   H+ [extracellular space] + L-threonine [extracellular space] <=> H+ [cytosol] + L-threonine [cytosol]
   MetaNetX MNXR5067

88. L-tryptophan reversible transport via proton symport
   H+ [extracellular space] + L-tryptophan [extracellular space] <=> H+ [cytosol] + L-tryptophan [cytosol]
   MetaNetX MNXR5145

89. L-tyrosine reversible transport via proton symport
   H+ [extracellular space] + L-tyrosine [extracellular space] <=> H+ [cytosol] + L-tyrosine [cytosol]
   MetaNetX MNXR5180

90. uracil transport in via proton symport
   H+ [extracellular space] + uracil [extracellular space] => H+ [cytosol] + uracil [cytosol]
   Genes: g.209880.CDS.776

91. L-valine reversible transport via proton symport
   H+ [extracellular space] + L-valine [extracellular space] <=> H+ [cytosol] + L-valine [cytosol]
   Genes: g.209880.CDS.1203 or g.209880.CDS.22
   MetaNetX MNXR5323

92. zinc transport via ABC system, EC 3.6.3.5
   ATP [cytosol] + H2O [cytosol] + Zinc [extracellular space] => ADP [cytosol] + H+ [cytosol] + phosphate [cytosol] + Zinc [cytosol]
   Genes: g.209880.CDS.153 and g.209880.CDS.7 and g.209880.CDS.835
   MetaNetX MNXR5385

93. Major Facilitator(MFS) TCDB:2.A.1.14.6
   Chloride [extracellular space] <=> Chloride [cytosol]
   MetaNetX MNXR1218

94. Copper transport via ABC system, EC 3.6.3.4
   ATP [cytosol] + Cu2+ [extracellular space] + H2O [cytosol] => ADP [cytosol] + Cu2+ [cytosol] + H+ [cytosol] + phosphate [cytosol]
   Genes: g.209880.CDS.473 or g.209880.CDS.847 or g.209880.CDS.1325 or g.209880.CDS.1072
   MetaNetX MNXR19990

95. Copper export via ATPase, EC 3.6.3, 3.6.3.4
   ATP [cytosol] + Cu2+ [cytosol] + H2O [cytosol] => ADP [cytosol] + Cu2+ [extracellular space] + H+ [cytosol] + phosphate [cytosol]
   Genes: g.209880.CDS.1072 or g.209880.CDS.1325 or g.209880.CDS.847 or g.209880.CDS.473
   MetaNetX MNXR19990

96. potassium transport via uniport reversible (facilitated diffusion)
   potassium [extracellular space] <=> potassium [cytosol]
   MetaNetX MNXR3189

97. potassium proton antiporter irreversible
   H+ [extracellular space] + potassium [cytosol] => H+ [cytosol] + potassium [extracellular space]
   Genes: (g.209880.CDS.777 or g.209880.CDS.156) or g.209880.CDS.683